Thiamine diphosphate biosynthesis in Winogradskyella wandonensis

Class: Cofactor biosynthesis. Proteins placed by automatic annotation (unreviewed entries).

Sub-pathway: thiamine diphosphate from thiamine phosphate
Step 1 of 1: thiamine-phosphate kinase (EC 2.7.4.16). Genes: thiL (DFQ05_1756, A0A4R1KSG2)
  thiamine phosphate + ATP = thiamine diphosphate + ADP [RHEA:15913]
